Tetrahydrofolate biosynthesis in Paenibacillus glacialis

Class: Cofactor biosynthesis. Proteins placed by automatic annotation (unreviewed entries).

Sub-pathway: 2-amino-4-hydroxy-6-hydroxymethyl-7,8-dihydropteridine diphosphate from 7,8-dihydroneopterin triphosphate
Step 3 of 4: dihydroneopterin aldolase (EC 4.1.2.25). Genes: PGLA_11275 (A0A162K412)
  7,8-dihydroneopterin = 6-hydroxymethyl-7,8-dihydropterin + glycolaldehyde [RHEA:10540]
Step 4 of 4: 2-amino-4-hydroxy-6-hydroxymethyldihydropteridine diphosphokinase (EC 2.7.6.3). Genes: PGLA_11270 (A0A168L018)
  6-hydroxymethyl-7,8-dihydropterin + ATP = (7,8-dihydropterin-6-yl)methyl diphosphate + AMP + H(+) [RHEA:11412]

Sub-pathway: 7,8-dihydrofolate from 2-amino-4-hydroxy-6-hydroxymethyl-7,8-dihydropteridine diphosphate and 4-aminobenzoate
Step 1 of 2: dihydropteroate synthase (EC 2.5.1.15). Genes: PGLA_11280 (A0A168L027)
  (7,8-dihydropterin-6-yl)methyl diphosphate + 4-aminobenzoate = 7,8-dihydropteroate + diphosphate [RHEA:19949]

Sub-pathway: 5,6,7,8-tetrahydrofolate from 7,8-dihydrofolate
Step 1 of 1: dihydrofolate reductase (EC 1.5.1.3). Genes: PGLA_07875 (A0A168MDV0)
  (6S)-5,6,7,8-tetrahydrofolate + NADP(+) = 7,8-dihydrofolate + NADPH + H(+) [RHEA:15009]
